Pathway: Carbon fixation in photosynthetic organisms - Kwoniella newhampshirensis
KEGG pathway kne00710
Organism: Kwoniella newhampshirensis (Eukaryotes > Fungi > Basidiomycetes > Tremellomycetes)
Derived from the reference map by orthology, which does not show that the pathway is active here.
Class: Metabolism > Energy metabolism

[Reductive pentose phosphate cycle (Calvin cycle) (module M00165, partly present)]
Step 1: CO2 + D-Ribulose 1,5-bisphosphate => 3-Phospho-D-glycerate. Reaction R00024. No gene is listed for this step.
Step 2: 3-Phospho-D-glycerate => 3-Phospho-D-glyceroyl phosphate. ATP + 3-Phospho-D-glycerate <=> ADP + 3-Phospho-D-glyceroyl phosphate (R01512, EC 2.7.2.3). Catalysed by phosphoglycerate kinase: IAR55_003403 (92180661).
Step 3: 3-Phospho-D-glyceroyl phosphate => D-Glyceraldehyde 3-phosphate. D-Glyceraldehyde 3-phosphate + Orthophosphate + NAD+ <=> 3-Phospho-D-glyceroyl phosphate + NADH + H+ (R01061, EC 1.2.1.12). Catalysed by glyceraldehyde 3-phosphate dehydrogenase (phosphorylating): IAR55_001363 (92178622), IAR55_007071 (92184329).
Step 4: D-Glyceraldehyde 3-phosphate <=> Glycerone phosphate (R01015, EC 5.3.1.1). Catalysed by triosephosphate isomerase (TIM): IAR55_003655 (92180913).
Step 5: D-Glyceraldehyde 3-phosphate + Glycerone phosphate => D-Fructose 1,6-bisphosphate. D-Fructose 1,6-bisphosphate <=> Glycerone phosphate + D-Glyceraldehyde 3-phosphate (R01068, EC 4.1.2.13). Catalysed by fructose-bisphosphate aldolase, class II: IAR55_000594 (92177854), IAR55_004467 (92181725).
Step 6: D-Fructose 1,6-bisphosphate => D-Fructose 6-phosphate. D-Fructose 1,6-bisphosphate + H2O <=> D-Fructose 6-phosphate + Orthophosphate (R00762, EC 3.1.3.11). Catalysed by fructose-1,6-bisphosphatase I: IAR55_001469 (92178728).
Step 7: D-Fructose 6-phosphate + D-Glyceraldehyde 3-phosphate <=> D-Erythrose 4-phosphate + D-Xylulose 5-phosphate (R01067, EC 2.2.1.1). Catalysed by transketolase: IAR55_005909 (92183167).
Step 8: D-Erythrose 4-phosphate + Glycerone phosphate => Sedoheptulose 1,7-bisphosphate. Sedoheptulose 1,7-bisphosphate <=> Glycerone phosphate + D-Erythrose 4-phosphate (R01829, EC 4.1.2.13). Catalysed by fructose-bisphosphate aldolase, class II: IAR55_000594, IAR55_004467.
Step 9: From the product of step 7: D-Erythrose 4-phosphate + D-Fructose 6-phosphate => Sedoheptulose 7-phosphate + D-Glyceraldehyde 3-phosphate. Sedoheptulose 7-phosphate + D-Glyceraldehyde 3-phosphate <=> D-Erythrose 4-phosphate + D-Fructose 6-phosphate (R08575, EC 2.2.1.2). Catalysed by transaldolase: IAR55_000127 (92177387), IAR55_006007 (92183265).
Step 10: From the product of step 8: Sedoheptulose 1,7-bisphosphate => Sedoheptulose 7-phosphate. Reaction R01845. No gene is listed for this step.
Step 11: Sedoheptulose 7-phosphate + D-Glyceraldehyde 3-phosphate <=> D-Ribose 5-phosphate + D-Xylulose 5-phosphate (R01641, EC 2.2.1.1). Catalysed by transketolase: IAR55_005909.
Step 12: D-Ribose 5-phosphate <=> D-Ribulose 5-phosphate (R01056, EC 5.3.1.6). Catalysed by ribose 5-phosphate isomerase A: IAR55_005748 (92183006); ribose 5-phosphate isomerase B: IAR55_004475 (92181733).
Step 13: From the product of step 11: D-Xylulose 5-phosphate => D-Ribulose 5-phosphate. D-Ribulose 5-phosphate <=> D-Xylulose 5-phosphate (R01529, EC 5.1.3.1). Catalysed by ribulose-phosphate 3-epimerase: IAR55_004452 (92181710).
Step 14: D-Ribulose 5-phosphate => D-Ribulose 1,5-bisphosphate. Reaction R01523. No gene is listed for this step.

[C4-dicarboxylic acid cycle, phosphoenolpyruvate carboxykinase type (module M00170, partly present)]
Step 1: Phosphoenolpyruvate => Oxaloacetate. Reaction R00345. No gene is listed for this step.
Step 2: Oxaloacetate <=> L-Aspartate. L-Aspartate + 2-Oxoglutarate <=> Oxaloacetate + L-Glutamate (R00355, EC 2.6.1.1). Catalysed by aspartate aminotransferase, cytoplasmic: IAR55_006250 (92183508); aspartate aminotransferase, mitochondrial: IAR55_004621 (92181879), IAR55_004640 (92181898).
Step 3: L-Aspartate <=> Oxaloacetate. Reaction R00355 (IAR55_006250, IAR55_004621, IAR55_004640), as in step 2 of module M00170.
Step 4: Oxaloacetate => Phosphoenolpyruvate. ATP + Oxaloacetate <=> ADP + Phosphoenolpyruvate + CO2 (R00341, EC 4.1.1.49). Catalysed by phosphoenolpyruvate carboxykinase (ATP): IAR55_003894 (92181152).

[Further reactions]
- Oxaloacetate => (S)-Malate. (S)-Malate + NAD+ <=> Oxaloacetate + NADH + H+ (R00342, EC 1.1.1.37). Catalysed by malate dehydrogenase: IAR55_004995 (92182253), IAR55_005053 (92182311).
- Pyruvate <=> L-Alanine. L-Alanine + 2-Oxoglutarate <=> Pyruvate + L-Glutamate (R00258, EC 2.6.1.2). Catalysed by alanine transaminase: IAR55_003288 (92180546).
- (S)-Malate <=> Pyruvate + CO2. (S)-Malate + NADP+ <=> Pyruvate + CO2 + NADPH + H+ (R00216, EC 1.1.1.40). Catalysed by malate dehydrogenase (oxaloacetate-decarboxylating)(NADP+): IAR55_003076 (92180334).
